UMP biosynthesis via de novo pathway in Cellvibrio mixtus

Class: Pyrimidine metabolism. Proteins placed by automatic annotation (unreviewed entries).

Sub-pathway: (S)-dihydroorotate from bicarbonate
Step 1 of 3: carbamoyl-phosphate synthase (glutamine-hydrolyzing) (EC 6.3.5.5); glutaminase (EC 3.5.1.2). Genes: carA (CBP51_04150, A0A266QA59)
  hydrogencarbonate + L-glutamine + 2 ATP + H2O = carbamoyl phosphate + L-glutamate + 2 ADP + phosphate + 2 H(+) [RHEA:18633]
  L-glutamine + H2O = L-glutamate + NH4(+) [RHEA:15889]
Step 1 of 3: carbamoyl-phosphate synthase (glutamine-hydrolyzing) (EC 6.3.5.5); carbamoyl-phosphate synthase (ammonia) (EC 6.3.4.16). Genes: carB (CBP51_04145, A0A266Q8P0)
  hydrogencarbonate + L-glutamine + 2 ATP + H2O = carbamoyl phosphate + L-glutamate + 2 ADP + phosphate + 2 H(+) [RHEA:18633]
  hydrogencarbonate + NH4(+) + 2 ATP = carbamoyl phosphate + 2 ADP + phosphate + 2 H(+) [RHEA:18029]
Step 2 of 3: aspartate carbamoyltransferase (EC 2.1.3.2). Genes: pyrB (CBP51_01185, A0A266Q7T3)
  carbamoyl phosphate + L-aspartate = N-carbamoyl-L-aspartate + phosphate + H(+) [RHEA:20013]
Step 3 of 3: dihydroorotase (EC 3.5.2.3). Genes: pyrC (CBP51_03805, A0A266Q8E8)
  (S)-dihydroorotate + H2O = N-carbamoyl-L-aspartate + H(+) [RHEA:24296]

Sub-pathway: orotate from (S)-dihydroorotate (quinone route)
Step 1 of 1: dihydroorotate dehydrogenase (quinone) (EC 1.3.5.2). Genes: pyrD (CBP51_01770, A0A266Q7L0)
  (S)-dihydroorotate + a quinone = orotate + a quinol [RHEA:30187]

Sub-pathway: UMP from orotate
Step 1 of 2: orotate phosphoribosyltransferase (EC 2.4.2.10). Genes: pyrE (CBP51_11815, A0A266QE43)
  orotidine 5'-phosphate + diphosphate = orotate + 5-phospho-alpha-D-ribose 1-diphosphate [RHEA:10380]
Step 2 of 2: orotidine-5'-phosphate decarboxylase (EC 4.1.1.23). Genes: pyrF (CBP51_17750, A0A266Q6J7)
  orotidine 5'-phosphate + H(+) = UMP + CO2 [RHEA:11596]
